AGORA2 Methyloversatilis universalis EHg5, a genome-scale metabolic model of Methyloversatilis universalis EHg5: subsystems with one or two reactions
Reactions are grouped by the subsystem they have in other AGORA2 strains.

- (Hydroxymethylphenyl)succinyl-CoA + Nicotinamide adenine dinucleotide ⇌ Benzoylsuccinyl-CoA + proton + Nicotinamide adenine dinucleotide - reduced in the cytoplasm. (3S)-3-Hydroxyacyl-CoA:NAD+ oxidoreductase, encoded by WP_018228123.1 or METUNV2_RS0116315 or METUNV2_RS0103520 or METUNV2_RS0103505 or METUNV2_RS0107690.
- 4-Methylmuconolactone ⇌ 3-Methylmuconolactone in the cytoplasm. 4-Carboxymethyl-4-methylbut-2-en-1,4-olide methylmutase, encoded by WP_018229433.1.
Subsystem: Toluene degradation

- 3-hydroxypropanoyl-CoA(4-) ⇌ Water + acryloyl-CoA(4-) in the cytoplasm. 3-Hydroxypropionyl-CoA hydro-lyase, encoded by METUNV2_RS0103505 or WP_018228120.1 or METUNV2_RS0103520 or METUNV2_RS0116315 or METUNV2_RS0116310 or METUNV2_RS0107690 or METUNV2_RS0103530.
Subsystem: Carbon fixation pathways in prokaryotes

- Apigenin 7-O-beta-D-glucoside + UDP-apiose ⇌ Apigenin 7-O-[beta-D-apiosyl-(1->2)-beta-D-glucoside] + proton + UDP in the cytoplasm. UDP-apiose:apigenin 7-O-beta-D-glucoside 2-O-beta-D-apiofuranosyltransferase, encoded by METUNV2_RS0104960.
Subsystem: Plant polysaccharide degradation

- Biuret + Water ⇌ Allophanate + Ammonium in the cytoplasm. biuret amidohydrolase, encoded by METUNV2_RS0100575 or WP_018227571.1 or METUNV2_RS0110080 or WP_026188049.1.
- Biuret + Water + proton ⇌ Carbon dioxide + Ammonium + Urea in the cytoplasm. Biuret amidohydrolase, encoded by WP_018227571.1 or WP_026188049.1 or METUNV2_RS0110080 or METUNV2_RS0100575.
Subsystem: Atrazine degradation

- Benzamide [extracellular] ⇌ Benzamide [periplasm]. Benzamide diffusion extracellular to periplasm, no gene assigned.
Subsystem: Transport, extracellular

- (3S)-Citryl-CoA ⇌ Acetyl-CoA + proton + Oxaloacetate in the cytoplasm. (3S)-citryl-CoA oxaloacetate-lyase (acetyl-CoA-forming), encoded by METUNV2_RS0108590 or WP_018229078.1.
Subsystem: C5-branched dibasic acid metabolism

- 2 Ferrocytochrome C + Hydrogen peroxide + 2 proton → 2 Ferricytochrome c + 2 Water in the cytoplasm. Cytochrome c peroxidase (EC 1.11.1.5), encoded by WP_008063255.1 or WP_018228062.1 or WP_018230841.1.
- Water + Diphosphate → proton + 2 hydrogenphosphate in the cytoplasm. Inorganic Diphosphatase (EC 3.6.1.1), encoded by WP_018229522.1 or METUNV2_RS0110965.
Subsystem: Oxidative phosphorylation

- ATP + Ammonium + Peptide diphthine ⇌ ADP + proton + Peptide diphthamide + hydrogenphosphate in the cytoplasm. Diphthine:ammonia ligase (ADP-forming), encoded by WP_018229833.1.
Subsystem: Diphthamide synthesis

- L-Glutamyl-tRNA(Glu) + proton + Nicotinamide adenine dinucleotide phosphate - reduced → L-Glutamate 1-semialdehyde + Nicotinamide adenine dinucleotide phosphate + tRNA (Glu) in the cytoplasm. glutamyl-tRNA reductase (EC 1.2.1.70), encoded by METUNV2_RS0115800 or WP_018230445.1.
- ATP + L-glutamate + tRNA (Glu) → AMP + L-Glutamyl-tRNA(Glu) + Diphosphate in the cytoplasm. Glutamyl-tRNA synthetase (EC 6.1.1.17), encoded by METUNV2_RS0104335.
Subsystem: tRNA Charging

- 5(S)-HPETE(1-) + 2 Reduced glutathione → 5(S)-HETE + Oxidized glutathione + Water in the cytoplasm. Glutathione Peroxidase (EC 1.11.1.9), encoded by WP_018228560.1 or METUNV2_RS0105885.
Subsystem: Arachidonic acid metabolism

- Water + Isochorismate → 2,3-Dihydro-2,3-dihydroxybenzoate + Pyruvate in the cytoplasm. isochorismatase (EC 3.3.2.1), encoded by METUNV2_RS0108105 or METUNV2_RS0114205 or METUNV2_RS0112255 or WP_018230137.1 or WP_018229159.1 or METUNV2_RS0109095.
Subsystem: Biosynthesis of siderophore group nonribosomal peptides

- L-cysteate(1-) + proton → Carbon dioxide + Taurine in the cytoplasm. 3-Sulfoalanine Carboxy-Lyase (EC 4.1.1.15, 4.1.1.29), encoded by METUNV2_RS0117500.
- L-arginine + Taurine ⇌ Ornithine + Taurocyamine in the cytoplasm. L-arginine:taurine amidinotransferase, encoded by WP_018230505.1 or METUNV2_RS0116105.
Subsystem: Taurine and hypotaurine metabolism

- Protein serine ⇌ [Protein]-D-serine in the cytoplasm. [Protein]-L-serine epimerase, encoded by METUNV2_RS0103910 or WP_018228198.1.
- ATP + Protein histidine → ADP + proton + Protein N-pros-phosphohistidine in the cytoplasm. ATP:protein-L-histidine N(pi)-phosphotransferase, encoded by METUNV2_RS0117730 or WP_018230817.1.
Subsystem: Histone phosphorylation

- cis-2-Methyl-5-isopropylhexa-2,5-dienal + Water + Nicotinamide adenine dinucleotide ⇌ cis-2-Methyl-5-isopropylhexa-2,5-dienoic acid + 2 proton + Nicotinamide adenine dinucleotide - reduced in the cytoplasm. cis-2-Methyl-5-isopropylhexa-2,5-dienal dehydrogenase, encoded by METUNV2_RS0113545 or WP_018230007.1.
- Water + Nicotinamide adenine dinucleotide + trans-2-Methyl-5-isopropylhexa-2,5-dienal ⇌ 2 proton + Nicotinamide adenine dinucleotide - reduced + trans-2-Methyl-5-isopropylhexa-2,5-dienoic acid in the cytoplasm. trans-2-Methyl-5-isopropylhexa-2,5-dienal dehydrogenase, encoded by METUNV2_RS0113545 or WP_018230007.1.
Subsystem: Limonene and pinene degradation

- Water + N-Methyl-2-oxoglutaramate ⇌ 2-Oxoglutarate + methylammonium in the cytoplasm. N-Methyl-2-oxoglutaramate methylamidohydrolase, encoded by WP_018230301.1 or METUNV2_RS0115060.
Subsystem: Primary amine metabolism

- 2-Methylnaphthalene + Fumarate → Naphthyl-2-methyl-succinic acid in the cytoplasm. Spore photoproduct lyase (EC 4.1.99.-), encoded by WP_018227840.1.
- Naphthyl-2-methyl-succinic acid + Succinyl-CoA ⇌ Naphthyl-2-methyl-succinyl-CoA + Succinate in the cytoplasm. Acetyl-CoA:acetoacetyl-CoA transferase, alpha subunit (EC 2.8.3.8) (EC 2.8.3.-), encoded by unknown gene and METUNV2_RS0113290.
Subsystem: Naphthalene degradation

- Ornithine ⇌ D-ornithinium(1+) in the cytoplasm. Ornithine racemase, encoded by METUNV2_RS0107690 or METUNV2_RS0103505.
Subsystem: D-Arginine and D-ornithine metabolism

- ATP + Coenzyme A + proton + oxalate(2-) ⇌ AMP + oxalyl-CoA + Diphosphate in the cytoplasm. Oxalate:CoA ligase (AMP-forming) (EC 6.2.1.8), encoded by METUNV2_RS0118255.
Subsystem: Oxalate metabolism

- (Z)-Phenylacetaldehyde oxime ⇌ Benzyl cyanide + Water in the cytoplasm. (Z)-phenylacetaldehyde-oxime hydro-lyase, encoded by WP_018229247.1 or METUNV2_RS0109555.
Subsystem: Cyanoamino acid metabolism

- Water + pantetheine → cysteaminium + (R)-Pantothenate in the cytoplasm. (R)-Pantetheine Amidohydrolase (EC 3.5.1.92), encoded by METUNV2_RS0108410 or WP_018229027.1.
Subsystem: CoA catabolism

- Carbon dioxide + Water + D-Ribulose 1,5-bisphosphate ⇌ 2 3-Phospho-D-glycerate + 2 proton in the cytoplasm. D-Ribulose 1,5-bisphosphate carboxy-lyase (dimerizing) (EC 4.1.1.39), encoded by METUNV2_RS0100145 or WP_018227487.1 or METUNV2_RS0100140.
- Water + Sedoheptulose 1,7-bisphosphate → hydrogenphosphate + Sedoheptulose 7-phosphate in the cytoplasm. Sedoheptulose 1,7-bisphosphate 1-phosphohydrolase, encoded by METUNV2_RS0102520.
Subsystem: Carbon fixation in photosynthetic organisms

- 1,2-Dehydroreticulinium + Nicotinamide adenine dinucleotide phosphate - reduced ⇌ Nicotinamide adenine dinucleotide phosphate + (R)-Reticuline in the cytoplasm. (R)-reticuline:NADP+ oxidoreductase, encoded by WP_018230674.1 or WP_018230534.1.
Subsystem: Isoquinoline alkaloid biosynthesis

- Nicotinamide adenine dinucleotide + 5beta-cholestane-3alpha,7alpha,26-triol ⇌ proton + Nicotinamide adenine dinucleotide - reduced + 3alpha,7alpha-dihydroxy-5beta-cholestan-26-al in the cytoplasm. Alcohol Dehydrogenase Bile Acid Biosynthesis, encoded by METUNV2_RS0102470 or METUNV2_RS0101285 or WP_018228554.1 or WP_018228992.1 or WP_026188192.1.
Subsystem: Bile acid synthesis